Regulon: Pavir.5KG053500 targets (part 1 of 2)
Species: Panicum virgatum
Database: PlantRegMap

Genes with the motif in their promoter (1955):
Pavir.1NG179900, Pavir.2NG069100, Pavir.2NG043200, Pavir.3NG301400, Pavir.3KG273500, Pavir.6NG109500, Pavir.8NG178300, Pavir.8KG212800, Pavir.1NG434300, Pavir.8NG071000, Pavir.2NG124300, Pavir.J493300, Pavir.J584700, Pavir.9NG376400, Pavir.J738600, Pavir.1KG242500, Pavir.1NG432500, Pavir.6NG129400, Pavir.5NG267000, Pavir.5KG021400, Pavir.5NG056400, Pavir.2NG126900, Pavir.2KG587900, Pavir.2KG322600, Pavir.3KG256700,
Pavir.4KG149900, Pavir.3KG382500, Pavir.J423500, Pavir.4NG038900, Pavir.4KG041700, Pavir.7NG079800, Pavir.7KG315100, Pavir.5NG569100, Pavir.9NG450000, Pavir.5KG699800, Pavir.2NG632600, Pavir.5KG284900, Pavir.4NG104700, Pavir.2KG106000, Pavir.3KG168800, Pavir.2KG566500, Pavir.4KG242400, Pavir.3NG232900, Pavir.3KG010500, Pavir.J261300, Pavir.6KG295000, Pavir.2KG249600, Pavir.2KG078600, Pavir.5NG630900, Pavir.5KG082600,
Pavir.6NG004700, Pavir.7NG115000, Pavir.5NG348500, Pavir.8NG314500, Pavir.8KG005600, Pavir.4NG192500, Pavir.4KG060400, Pavir.6NG327700, Pavir.J094300, Pavir.2NG514800, Pavir.9NG601400, Pavir.1NG290700, Pavir.5NG296000, Pavir.2NG517400, Pavir.9KG594900, Pavir.J421700, Pavir.6KG405500, Pavir.9NG049100, Pavir.4NG122200, Pavir.2KG262900, Pavir.4NG149200, Pavir.3KG268300, Pavir.7NG076100, Pavir.J789600, Pavir.3KG309100,
Pavir.1KG460300, Pavir.6KG294600, Pavir.1KG473900, Pavir.5KG732100, Pavir.9KG112800, Pavir.1NG302300, Pavir.2NG453200, Pavir.7KG256400, Pavir.5KG368200, Pavir.4KG045300, Pavir.7KG022600, Pavir.3NG133100, Pavir.8KG324100, Pavir.1NG297000, Pavir.5KG363100, Pavir.9NG676100, Pavir.9NG713500, Pavir.9NG314200, Pavir.J068900, Pavir.4KG005900, Pavir.7KG303100, Pavir.J604100, Pavir.9NG599200, Pavir.2KG465000, Pavir.2KG091900,
Pavir.2NG226800, Pavir.9NG432900, Pavir.J435700, Pavir.2KG580300, Pavir.2KG219800, Pavir.3KG518500, Pavir.5KG051200, Pavir.3NG220300, Pavir.9NG433500, Pavir.5KG298000, Pavir.8KG099100, Pavir.3NG178300, Pavir.1KG542500, Pavir.3KG295300, Pavir.9KG266800, Pavir.4NG215500, Pavir.9KG097600, Pavir.9NG288700, Pavir.7KG349700, Pavir.1KG508300, Pavir.7KG026000, Pavir.9NG038800, Pavir.7NG059700, Pavir.8KG278500, Pavir.4NG270300,
Pavir.5KG614700, Pavir.7NG169000, Pavir.2NG473500, Pavir.2NG477200, Pavir.6NG276500, Pavir.3KG507300, Pavir.J698200, Pavir.2NG264000, Pavir.5NG644400, Pavir.2NG187000, Pavir.1NG054100, Pavir.4NG256900, Pavir.4KG301000, Pavir.3KG385400, Pavir.4KG160900, Pavir.6NG195900, Pavir.7NG067300, Pavir.1NG373800, Pavir.8KG310000, Pavir.4KG191800, Pavir.4NG050400, Pavir.2NG055800, Pavir.5NG068900, Pavir.5NG296300, Pavir.3NG197900,
Pavir.9NG265700, Pavir.9NG161500, Pavir.1KG378100, Pavir.2NG188000, Pavir.5NG366800, Pavir.3KG143800, Pavir.2KG130800, Pavir.7NG059500, Pavir.3NG016400, Pavir.3KG382200, Pavir.4KG006000, Pavir.4KG218900, Pavir.1KG187800, Pavir.8KG070100, Pavir.1KG063600, Pavir.8KG150700, Pavir.1NG181600, Pavir.1KG032900, Pavir.8NG183400, Pavir.8KG193700, Pavir.2NG190300, Pavir.3NG212700, Pavir.4NG082100, Pavir.9KG375300, Pavir.9NG043000,
Pavir.8KG321200, Pavir.1KG353000, Pavir.7NG334600, Pavir.2NG256500, Pavir.5KG455600, Pavir.3NG229900, Pavir.4NG216200, Pavir.9NG248900, Pavir.7NG293800, Pavir.9NG684900, Pavir.7KG136900, Pavir.2NG331100, Pavir.8KG255100, Pavir.3KG063500, Pavir.9NG311200, Pavir.4KG200800, Pavir.2KG501800, Pavir.1KG138100, Pavir.5NG538400, Pavir.9KG268200, Pavir.8NG080600, Pavir.8KG319000, Pavir.1KG551100, Pavir.5KG361400, Pavir.3KG147500,
Pavir.1NG046000, Pavir.6KG288200, Pavir.2NG158100, Pavir.5NG101800, Pavir.2KG109300, Pavir.5KG181600, Pavir.6NG282700, Pavir.6KG282900, Pavir.4KG390600, Pavir.7NG345400, Pavir.8KG387800, Pavir.2NG413700, Pavir.9KG505000, Pavir.1NG017300, Pavir.9KG358500, Pavir.9NG175700, Pavir.1NG485300, Pavir.2NG086400, Pavir.6KG015600, Pavir.6NG089000, Pavir.8KG175400, Pavir.7NG133900, Pavir.9NG765700, Pavir.5KG107900, Pavir.5KG095000,
Pavir.2KG059800, Pavir.5NG175700, Pavir.2NG406500, Pavir.1NG499300, Pavir.7NG295400, Pavir.J511800, Pavir.6KG180300, Pavir.5KG492200, Pavir.6KG292900, Pavir.5KG011600, Pavir.7NG345500, Pavir.9KG651200, Pavir.4NG219600, Pavir.5KG420100, Pavir.3NG178400, Pavir.2NG225900, Pavir.8NG088300, Pavir.6KG024600, Pavir.7NG274900, Pavir.5KG676000, Pavir.9NG208600, Pavir.J135600, Pavir.9KG246100, Pavir.8KG376900, Pavir.5KG768000,
Pavir.5NG218300, Pavir.6NG300500, Pavir.2KG335500, Pavir.3KG332200, Pavir.5NG018100, Pavir.5NG422300, Pavir.2NG126000, Pavir.7KG363000, Pavir.J591200, Pavir.9KG308900, Pavir.6NG184100, Pavir.9NG301000, Pavir.1KG291400, Pavir.4NG092700, Pavir.8KG066400, Pavir.7NG165100, Pavir.6NG152500, Pavir.2NG060400, Pavir.3NG049000, Pavir.9NG827600, Pavir.7NG016100, Pavir.9NG534800, Pavir.5KG747900, Pavir.4KG155200, Pavir.2KG127300,
Pavir.2NG397400, Pavir.3NG291400, Pavir.8NG263200, Pavir.2NG023900, Pavir.9KG580600, Pavir.3KG004300, Pavir.3NG161700, Pavir.5KG495100, Pavir.3NG263400, Pavir.9KG337000, Pavir.4KG370800, Pavir.5NG126100, Pavir.7NG009500, Pavir.2KG082000, Pavir.1KG165500, Pavir.6NG170600, Pavir.1NG132800, Pavir.9KG237300, Pavir.2KG002000, Pavir.5KG048000, Pavir.9KG073500, Pavir.J166400, Pavir.7NG141000, Pavir.J622400, Pavir.1NG091100,
Pavir.7NG196400, Pavir.6NG366600, Pavir.9NG553900, Pavir.7KG427500, Pavir.J072000, Pavir.9NG143500, Pavir.7KG249400, Pavir.4KG393100, Pavir.3NG132700, Pavir.3KG336200, Pavir.9NG296500, Pavir.6KG311500, Pavir.7NG394700, Pavir.1NG148400, Pavir.6NG209800, Pavir.6KG091900, Pavir.3KG461200, Pavir.6NG068700, Pavir.5KG472100, Pavir.4KG095400, Pavir.9NG532600, Pavir.7NG100500, Pavir.J674900, Pavir.6NG364500, Pavir.4NG057400,
Pavir.9NG180800, Pavir.9NG126400, Pavir.6NG263100, Pavir.8NG012100, Pavir.9NG345100, Pavir.6NG193300, Pavir.4KG344700, Pavir.3KG176000, Pavir.9KG608400, Pavir.6KG173600, Pavir.6KG331800, Pavir.J726000, Pavir.9NG642900, Pavir.3KG561600, Pavir.8KG357100, Pavir.5KG713400, Pavir.4NG299100, Pavir.2NG336000, Pavir.1NG422700, Pavir.9KG439800, Pavir.1NG222200, Pavir.9KG441900, Pavir.9KG406900, Pavir.6NG273900, Pavir.9NG434000,
Pavir.5NG402300, Pavir.1KG229600, Pavir.9NG316100, Pavir.7NG265500, Pavir.9KG123800, Pavir.2KG285600, Pavir.3KG335000, Pavir.7NG348000, Pavir.9KG257100, Pavir.5NG589800, Pavir.5KG546600, Pavir.4NG059600, Pavir.3KG486200, Pavir.1NG201900, Pavir.6KG010000, Pavir.5NG249900, Pavir.4NG328500, Pavir.7NG408300, Pavir.9NG230300, Pavir.4KG246200, Pavir.1NG286000, Pavir.5KG109200, Pavir.4NG325900, Pavir.3NG275500, Pavir.5KG012900,
Pavir.4KG306600, Pavir.5NG569900, Pavir.2KG566900, Pavir.7KG008900, Pavir.5NG044500, Pavir.J510500, Pavir.4KG153500, Pavir.J516300, Pavir.9NG282900, Pavir.5KG467200, Pavir.2KG215500, Pavir.3KG242800, Pavir.4NG199000, Pavir.5KG226200, Pavir.1NG300300, Pavir.1KG261100, Pavir.3KG251100, Pavir.4KG028100, Pavir.9NG765100, Pavir.3KG141500, Pavir.8KG208600, Pavir.J219800, Pavir.7NG146700, Pavir.2KG494500, Pavir.5KG270400,
Pavir.6KG363900, Pavir.7KG433900, Pavir.8NG287200, Pavir.9KG010100, Pavir.1NG353400, Pavir.2NG599000, Pavir.7KG428300, Pavir.1NG432700, Pavir.3KG365200, Pavir.2NG309400, Pavir.2NG333000, Pavir.8NG069200, Pavir.6KG093500, Pavir.7KG380400, Pavir.9KG074500, Pavir.4KG285300, Pavir.2KG373300, Pavir.8KG172800, Pavir.8KG367200, Pavir.7NG204200, Pavir.1NG540200, Pavir.1KG304600, Pavir.4KG265900, Pavir.2KG030800, Pavir.3NG278300,
Pavir.5KG050400, Pavir.7NG167200, Pavir.3KG223600, Pavir.9NG160400, Pavir.6NG180100, Pavir.4KG187700, Pavir.5KG146000, Pavir.8NG068500, Pavir.3KG104200, Pavir.8KG297200, Pavir.6KG054700, Pavir.1NG001700, Pavir.3KG193300, Pavir.9NG363100, Pavir.J307200, Pavir.9NG402900, Pavir.7NG350800, Pavir.4NG257000, Pavir.6KG199500, Pavir.7KG192300, Pavir.5NG421600, Pavir.5KG028400, Pavir.6KG340600, Pavir.2NG632900, Pavir.4KG216700,
Pavir.2NG185000, Pavir.9NG115500, Pavir.2NG052000, Pavir.9KG173300, Pavir.2NG509600, Pavir.1NG349200, Pavir.5KG144500, Pavir.3NG140400, Pavir.9NG628000, Pavir.3KG232500, Pavir.4KG210200, Pavir.2NG564300, Pavir.8NG019200, Pavir.4KG065600, Pavir.6KG158000, Pavir.J042900, Pavir.2NG594900, Pavir.6KG115400, Pavir.6KG379600, Pavir.9NG428000, Pavir.J408000, Pavir.9NG143600, Pavir.9KG154400, Pavir.8NG063400, Pavir.6NG105600,
Pavir.5NG641100, Pavir.1NG226200, Pavir.4KG052600, Pavir.5NG268900, Pavir.9NG682000, Pavir.7NG045200, Pavir.6NG048000, Pavir.9NG625700, Pavir.J756700, Pavir.7KG306500, Pavir.5NG525700, Pavir.9KG174000, Pavir.2NG094300, Pavir.8NG123600, Pavir.7KG094500, Pavir.5KG062800, Pavir.5KG310900, Pavir.4KG403200, Pavir.8NG259100, Pavir.8NG148400, Pavir.2NG357200, Pavir.9NG538500, Pavir.5KG214800, Pavir.5KG542100, Pavir.5NG373700,
Pavir.7KG019200, Pavir.1NG334800, Pavir.4KG033700, Pavir.3KG279300, Pavir.5NG396000, Pavir.8NG282100, Pavir.1NG191900, Pavir.7KG268500, Pavir.5NG473300, Pavir.7KG259300, Pavir.1NG136300, Pavir.9KG344600, Pavir.2KG106100, Pavir.4KG081900, Pavir.8KG195400, Pavir.3KG095700, Pavir.1NG439100, Pavir.2KG132500, Pavir.9NG743100, Pavir.6KG256400, Pavir.8KG103700, Pavir.5NG047000, Pavir.3KG094200, Pavir.6KG230200, Pavir.5NG257700,
Pavir.5KG386500, Pavir.6KG283500, Pavir.9NG768800, Pavir.2NG610800, Pavir.7NG021200, Pavir.8KG020300, Pavir.5KG242600, Pavir.6KG163300, Pavir.2NG492500, Pavir.9KG400700, Pavir.9KG495200, Pavir.5NG242700, Pavir.9NG350400, Pavir.3KG104900, Pavir.7KG110000, Pavir.2NG501600, Pavir.1NG102500, Pavir.9NG105100, Pavir.5NG527600, Pavir.5KG170600, Pavir.3NG049200, Pavir.5NG024900, Pavir.7NG269500, Pavir.9KG545300, Pavir.5KG342400,
Pavir.9NG255400, Pavir.3KG495900, Pavir.8KG041400, Pavir.2KG485200, Pavir.2NG486900, Pavir.9NG523900, Pavir.3KG273200, Pavir.J652600, Pavir.8KG323800, Pavir.2KG000800, Pavir.9NG575000, Pavir.2KG066800, Pavir.1NG397000, Pavir.5KG185900, Pavir.7NG445400, Pavir.5KG367300, Pavir.2KG219900, Pavir.5NG525100, Pavir.5NG013600, Pavir.4KG226600, Pavir.J228800, Pavir.9NG791100, Pavir.5KG150500, Pavir.6KG166100, Pavir.9KG238000,
Pavir.1KG467200, Pavir.5KG484600, Pavir.2NG289600, Pavir.6NG011100, Pavir.9KG397800, Pavir.6KG137500, Pavir.2KG130900, Pavir.1NG331600, Pavir.8NG138700, Pavir.3KG167100, Pavir.J366500, Pavir.8KG122600, Pavir.2NG280900, Pavir.5KG564100, Pavir.8NG134500, Pavir.4KG143800, Pavir.2KG581400, Pavir.3NG012200, Pavir.9KG388600, Pavir.4NG006400, Pavir.9NG345700, Pavir.J379000, Pavir.7NG048700, Pavir.7KG047100, Pavir.9KG577200,
Pavir.8KG132400, Pavir.9NG709000, Pavir.6KG298400, Pavir.1KG193700, Pavir.7NG270400, Pavir.2KG114300, Pavir.3KG217400, Pavir.5KG529300, Pavir.1KG044300, Pavir.8KG349800, Pavir.3NG118500, Pavir.9NG204700, Pavir.2KG385900, Pavir.1NG403800, Pavir.J536200, Pavir.9NG408700, Pavir.5NG290900, Pavir.6KG180100, Pavir.J765700, Pavir.1NG515700, Pavir.9NG486600, Pavir.6NG198700, Pavir.9NG342100, Pavir.3KG396200, Pavir.8NG034000,
Pavir.9KG199000, Pavir.J469000, Pavir.6KG312100, Pavir.2NG392700, Pavir.3NG203400, Pavir.J699400, Pavir.1NG512500, Pavir.8NG348800, Pavir.8NG216500, Pavir.3NG242100, Pavir.4NG090600, Pavir.6KG359200, Pavir.4KG099100, Pavir.1KG196600, Pavir.1NG176800, Pavir.8KG063400, Pavir.5NG639400, Pavir.4NG136100, Pavir.2KG226700, Pavir.3KG350100, Pavir.9NG529700, Pavir.5NG646800, Pavir.6NG325500, Pavir.9NG166000, Pavir.5KG319900,
Pavir.1KG465700, Pavir.7KG387600, Pavir.9NG083700, Pavir.9KG035100, Pavir.6KG221800, Pavir.4NG294200, Pavir.5NG249500, Pavir.4KG330700, Pavir.2KG296800, Pavir.6NG031000, Pavir.2NG158200, Pavir.5NG568000, Pavir.6KG128500, Pavir.6NG337500, Pavir.3NG030200, Pavir.3NG182300, Pavir.5KG472400, Pavir.1NG039700, Pavir.5KG234400, Pavir.J505600, Pavir.9NG460800, Pavir.8KG049200, Pavir.5NG334400, Pavir.2KG241600, Pavir.1KG448100,
Pavir.1KG438100, Pavir.1NG524900, Pavir.7NG118400, Pavir.7KG079900, Pavir.1NG297400, Pavir.7NG213200, Pavir.1NG510300, Pavir.7KG263700, Pavir.J643100, Pavir.3NG323300, Pavir.9NG132400, Pavir.5KG580600, Pavir.3KG393500, Pavir.8KG384400, Pavir.7NG050000, Pavir.3KG161000, Pavir.8KG378800, Pavir.8NG065000, Pavir.2KG350800, Pavir.9KG614200, Pavir.5KG206800, Pavir.6KG006000, Pavir.2KG294100, Pavir.1KG088800, Pavir.7NG268100,
Pavir.8KG157300, Pavir.9NG167900, Pavir.9NG174700, Pavir.7NG219700, Pavir.J542600, Pavir.6NG129700, Pavir.7NG372500, Pavir.2NG028200, Pavir.7KG017200, Pavir.9NG048600, Pavir.2NG469600, Pavir.4KG232500, Pavir.1NG326900, Pavir.2NG618500, Pavir.3NG307200, Pavir.3KG492400, Pavir.5KG170500, Pavir.5KG344100, Pavir.3NG213500, Pavir.8KG252400, Pavir.7NG154500, Pavir.2NG133700, Pavir.6NG085100, Pavir.7NG204000, Pavir.4NG206000,
Pavir.9KG140500, Pavir.4KG292200, Pavir.1KG357500, Pavir.2NG316900, Pavir.9KG322400, Pavir.7NG075100, Pavir.4NG170300, Pavir.8NG291000, Pavir.4NG220900, Pavir.5NG221500, Pavir.5NG228300, Pavir.2NG172500, Pavir.7KG372000, Pavir.J477900, Pavir.6KG359300, Pavir.3KG000200, Pavir.3NG146300, Pavir.6KG326200, Pavir.9KG030900, Pavir.3NG109600, Pavir.6KG193200, Pavir.2NG615400, Pavir.2KG152900, Pavir.5KG395000, Pavir.5NG224600,
Pavir.9NG190500, Pavir.9KG507900, Pavir.2KG029200, Pavir.3NG196600, Pavir.5NG448100, Pavir.8NG250900, Pavir.5NG614300, Pavir.1NG253800, Pavir.6KG177500, Pavir.5KG158200, Pavir.7NG311900, Pavir.7KG419200, Pavir.1NG447000, Pavir.2KG159200, Pavir.3KG561200, Pavir.9NG275500, Pavir.2KG327600, Pavir.1KG353200, Pavir.1KG019200, Pavir.J525300, Pavir.1NG288600, Pavir.5KG013500, Pavir.2NG164300, Pavir.5KG066900, Pavir.1KG167400,
Pavir.9NG631700, Pavir.5KG652300, Pavir.3KG509700, Pavir.5KG054600, Pavir.6NG179600, Pavir.7KG007100, Pavir.5NG290200, Pavir.2KG119900, Pavir.6NG091800, Pavir.5KG190200, Pavir.1NG267800, Pavir.1NG402600, Pavir.J513900, Pavir.2KG035800, Pavir.5NG461700, Pavir.9NG555600, Pavir.1KG404200, Pavir.1NG557100, Pavir.5NG471600, Pavir.5NG512600, Pavir.7NG391100, Pavir.2NG288600, Pavir.9KG126200, Pavir.4KG288000, Pavir.8NG330500,
Pavir.5NG107800, Pavir.1KG530100, Pavir.9NG461600, Pavir.2NG153000, Pavir.9KG198400, Pavir.1KG548700, Pavir.5KG054000, Pavir.5NG590500, Pavir.7KG375200, Pavir.5KG647300, Pavir.5NG182700, Pavir.6KG326500, Pavir.4KG394900, Pavir.7KG127500, Pavir.9NG355900, Pavir.J313600, Pavir.9KG091600, Pavir.7KG174000, Pavir.2KG513400, Pavir.J156100, Pavir.2KG377300, Pavir.5NG429400, Pavir.9KG371600, Pavir.9KG178300, Pavir.4NG154000,
Pavir.5KG418200, Pavir.3KG440000, Pavir.9NG689000, Pavir.8NG205100, Pavir.8KG269200, Pavir.1KG267900, Pavir.7NG167100, Pavir.J478400, Pavir.7NG424700, Pavir.9NG640200, Pavir.5NG133100, Pavir.2KG069000, Pavir.3KG566500, Pavir.5NG229400, Pavir.3NG272400, Pavir.2KG182800, Pavir.2KG419500, Pavir.2KG167300, Pavir.8KG340000, Pavir.3NG206300, Pavir.1KG148700, Pavir.4KG304200, Pavir.5NG627200, Pavir.3NG106100, Pavir.7NG436700,
Pavir.3KG038900, Pavir.7KG206700, Pavir.7NG203100, Pavir.3KG173200, Pavir.8NG198700, Pavir.J361600, Pavir.3NG116400, Pavir.3KG002800, Pavir.4NG112000, Pavir.5NG522300, Pavir.6NG370600, Pavir.9NG763500, Pavir.1KG327600, Pavir.6NG141800, Pavir.5NG390200, Pavir.2NG414000, Pavir.1NG393300, Pavir.2NG120300, Pavir.5NG099900, Pavir.8NG203700, Pavir.8NG340600, Pavir.8KG001700, Pavir.9NG232600, Pavir.3KG424400, Pavir.8KG149200,
Pavir.5KG642600, Pavir.5NG199900, Pavir.3NG199100, Pavir.9KG291600, Pavir.5KG393900, Pavir.3KG069100, Pavir.J242700, Pavir.2KG196300, Pavir.5KG192100, Pavir.5NG283300, Pavir.9NG377100, Pavir.5NG212900, Pavir.9KG470100, Pavir.3KG382400, Pavir.4KG062800, Pavir.9NG765800, Pavir.9KG100500, Pavir.3NG023700, Pavir.9NG463700, Pavir.9NG278300, Pavir.9KG378600, Pavir.1NG355300, Pavir.8KG374400, Pavir.6NG167200, Pavir.1NG112600,
Pavir.8KG325800, Pavir.2NG395000, Pavir.9KG636600, Pavir.3KG544400, Pavir.5KG080800, Pavir.9KG531800, Pavir.7NG065500, Pavir.J057200, Pavir.J670700, Pavir.J059800, Pavir.6NG284900, Pavir.2NG380000, Pavir.5KG270200, Pavir.8KG053800, Pavir.J114500, Pavir.1KG402300, Pavir.9KG281700, Pavir.5KG370400, Pavir.1NG306900, Pavir.2KG190700, Pavir.6KG417000, Pavir.4KG025400, Pavir.5NG298800, Pavir.8NG242100, Pavir.3KG039000,
Pavir.9KG651300, Pavir.6KG049800, Pavir.2NG281400, Pavir.2KG190200, Pavir.5NG628200, Pavir.8NG316000, Pavir.2NG225100, Pavir.9KG234400, Pavir.4NG177300, Pavir.9NG394500, Pavir.5KG585900, Pavir.1NG031900, Pavir.J674400, Pavir.4KG186100, Pavir.5KG016200, Pavir.3KG513200, Pavir.9KG235500, Pavir.J197100, Pavir.9KG226300, Pavir.8NG112800, Pavir.5KG584600, Pavir.4NG211800, Pavir.2KG465300, Pavir.8NG183700, Pavir.3KG503800,
Pavir.3KG143600, Pavir.3NG081500, Pavir.8NG102700, Pavir.J523400, Pavir.8KG103800, Pavir.6NG283400, Pavir.9NG489200, Pavir.J171200, Pavir.9KG492000, Pavir.1KG119700, Pavir.3KG496800, Pavir.9KG090700, Pavir.7NG418800, Pavir.8KG018000, Pavir.1NG542900, Pavir.2NG416100, Pavir.9NG557000, Pavir.1NG038000, Pavir.1KG283700, Pavir.5NG493600, Pavir.8KG274700, Pavir.9NG414400, Pavir.1KG440300, Pavir.3NG240600, Pavir.5NG366900,
Pavir.9NG110100, Pavir.1KG152400, Pavir.4KG325700, Pavir.4NG070000, Pavir.9NG545500, Pavir.8NG295400, Pavir.4NG182600, Pavir.5KG713900, Pavir.9NG160300, Pavir.2NG219600, Pavir.9NG397600, Pavir.9KG510000, Pavir.5NG165000, Pavir.7KG350200, Pavir.4KG167200, Pavir.2NG567400, Pavir.3KG270900, Pavir.J725100, Pavir.6KG151100, Pavir.2NG057500, Pavir.5KG777200, Pavir.4NG208800, Pavir.5KG245900, Pavir.9NG555500, Pavir.9NG741700
